NAD(+) biosynthesis in Candidatus Kinetoplastidibacterium desouzai TCC079E

Class: Cofactor biosynthesis. Proteins placed by automatic annotation (unreviewed entries).

Sub-pathway: nicotinate D-ribonucleotide from nicotinate
Step 1 of 1: nicotinate phosphoribosyltransferase (EC 6.3.4.21). Genes: pncB (CDSE_0758, M1LUP0)
  5-phospho-alpha-D-ribose 1-diphosphate + nicotinate + ATP + H2O = nicotinate beta-D-ribonucleotide + ADP + phosphate + diphosphate [RHEA:36163]

Sub-pathway: deamido-NAD(+) from nicotinate D-ribonucleotide
Step 1 of 1: nicotinate-nucleotide adenylyltransferase (EC 2.7.7.18). Genes: nadD (CDSE_0436, M1LM15)
  nicotinate beta-D-ribonucleotide + ATP + H(+) = deamido-NAD(+) + diphosphate [RHEA:22860]

Sub-pathway: NAD(+) from deamido-NAD(+) (L-Gln route)
Step 1 of 1: NAD(+) synthase (glutamine-hydrolyzing) (EC 6.3.5.1). Genes: nadE (CDSE_0552, M1LU89)
  deamido-NAD(+) + L-glutamine + ATP + H2O = L-glutamate + AMP + diphosphate + NAD(+) + H(+) [RHEA:24384]
